AGORA2 Lactobacillus coleohominis 101 4 CHN: Glyoxylate and dicarboxylate metabolism
Organism: Lactobacillus coleohominis 101 4 CHN
5 reactions and 5 genes.
Reactions are grouped by the subsystem they have in other AGORA2 strains.

1. Glycoaldehyde:CO2 ligase (GCALDL), EC 4.1.1.40
   CO2 + glycolaldehyde => H+ + 3-hydroxypyruvate  (cytoplasm)
   Genes: g.2455.peg.888

2. Phosphoglycolate Phosphatase (PGLYCP), EC 3.1.3.18
   2-phosphonatoglycolate(3-) + H2O => glycolate + phosphate  (cytoplasm)
   Genes: g.2455.peg.1091 or g.2455.peg.961

3. tartronate semialdehyde reductase irreversible (TRSAR)
   2-Hydroxy-3-oxopropanoate + H+ + NADH => D-glycerate + NAD+  (cytoplasm)
   Genes: g.2455.peg.73 or g.2455.peg.73

4. Glycerate Kinase (GLYCK2), EC 2.7.1.165, 2.7.1.31
   ATP + D-glycerate => D-Glycerate 2-phosphate + ADP + H+  (cytoplasm)
   Genes: g.2455.peg.239

5. tartronate semialdehyde reductase, NADP (TRSARry), EC 1.1.1.60
   2-Hydroxy-3-oxopropanoate + H+ + NADPH <=> D-glycerate + NADP+  (cytoplasm)
   Genes: g.2455.peg.73 or g.2455.peg.73

Genes: g.2455.peg.888, g.2455.peg.239, g.2455.peg.1091, g.2455.peg.961, g.2455.peg.73